Sphingolipid metabolism in Ascaris suum

Class: Lipid metabolism. Proteins placed by automatic annotation (unreviewed entries).

Member. Genes: F1L509
  N-(9Z-octadecenoyl)-sphing-4-enine + UDP-alpha-D-xylose = beta-D-xylosyl-(1<->1')-N-(9Z-octadecenoyl)-sphing-4-enine + UDP + H(+) [RHEA:70247]
  UDP-alpha-D-xylose + an N-acylsphing-4-enine = a beta-D-xylosyl-(1<->1')-N-acylsphing-4-enine + UDP + H(+) [RHEA:70243]
Other members. Genes: F1KVF6, F1L4L8, F1L5S4, F1L7Y6, F1LF01, F1LGG3
